Target: Vwa8
Organism: Rattus norvegicus (translated from human by orthology)
Identifier: A0A0G2K3W1

Regulation collected from pathway and interaction resources:
1. A0A0G2JSI8 regulates transcription of Vwa8 [HTRIdb; PMID 20610535]
2. Foxp3 regulates transcription of Vwa8 [HTRIdb; PMID 20554955]